One subsystem of 244447 (GEMsforTrophicLevels), a genome-scale metabolic model of Cynoglossus semilaevis: 51 reactions and 48 genes.

1. HMR_6423
   alpha-tocotrienol + monodehydroascorbate <-> alpha-tocotrienoxyl radical + ascorbate  (cytosol)
   Evidence: PMID 11160563

2. HMR_6426, EC 1.14.13.30
   alpha-tocotrienol + H+ + NADPH + O2 -> 13-hydroxy-alpha-tocotrienol + H2O + NADP+  (cytosol)
   Genes: cyp4t8
   Evidence: PMID 11997390, 10191290, 12368403

3. HMR_6428, EC 1.14.13.30
   13-hydroxy-alpha-tocotrienol + H+ + 2 NADPH + 2 O2 -> 13-carboxy-alpha-tocotrienol + 3 H2O + 2 NADP+  (cytosol)
   Genes: cyp4t8
   Evidence: PMID 10191290, 11997390, 12368403

4. HMR_6427, EC 1.14.13.30
   alpha-tocotrienol + H+ + NADPH + O2 -> 13-hydroxy-alpha-tocotrienol + H2O + NADP+  (endoplasmic reticulum)
   Genes: cyp4t8
   Evidence: PMID 11997390, 10191290, 12368403

5. HMR_6429, EC 1.14.13.30
   13-hydroxy-alpha-tocotrienol + H+ + 2 NADPH + 2 O2 -> 13-carboxy-alpha-tocotrienol + 3 H2O + 2 NADP+  (endoplasmic reticulum)
   Genes: cyp4t8
   Evidence: PMID 10191290, 11997390, 12368403

6. HMR_6432, EC 1.1.1.35, 1.3.3.6, 2.3.1.154, 2.3.1.16, 3.1.2.2, 4.2.1.17, 5.1.99.4, 6.2.1.-
   13-carboxy-alpha-tocotrienol + ATP + CoA + 2 H2O + NAD+ -> 11-carboxy-alpha-tocotrienol + AMP + 2 H+ + NADH + PPi + propanoyl-CoA  (mitochondria)
   Genes: amacr or acaa1 or acsf3 or hadhb or aasdh or hadhab or echs1 or acox1 or acot8 or hsd17b10 or LOC103392711 or slc27a1a or LOC103384097 or LOC103397146 or acox3 or slc27a4 or hsd17b4 or acot7 or acaa2 or LOC103396791 or LOC103396792

7. HMR_6433, EC 1.1.1.35, 1.3.1.34, 1.3.3.6, 2.3.1.16, 3.1.2.2, 3.1.2.27, 4.2.1.17, 5.1.99.4, 5.3.3.8, 6.2.1.-
   11-carboxy-alpha-tocotrienol + ATP + CoA + 2 H2O + NAD+ + O2 -> 9-carboxy-alpha-tocotrienol + acetyl-CoA + AMP + 2 H+ + H2O2 + NADH + PPi  (mitochondria)
   Genes: amacr or acaa1 or acsf3 or hadhb or aasdh or hadhab or echs1 or acox1 or acot8 or hsd17b10 or LOC103392711 or slc27a1a or LOC103384097 or decr2 or LOC103397146 or acox3 or slc27a4 or eci1 or eci2 or hsd17b4 or acot7 or acaa2 or decr1 or LOC103396791 or LOC103396792

8. HMR_6434
   9-carboxy-alpha-tocotrienol + ATP + CoA + 2 H2O + NAD+ -> 7-carboxy-alpha-tocotrienol + AMP + 2 H+ + NADH + PPi + propanoyl-CoA  (mitochondria)

9. HMR_6435, EC 1.1.1.35, 1.3.1.34, 1.3.3.6, 2.3.1.16, 3.1.2.2, 3.1.2.27, 4.2.1.17, 5.1.99.4, 5.3.3.8, 6.2.1.-
   7-carboxy-alpha-tocotrienol + ATP + CoA + 2 H2O + O2 -> 5-carboxy-alpha-chromanol + acetyl-CoA + AMP + H+ + H2O2 + PPi  (mitochondria)
   Genes: amacr or acaa1 or acsf3 or hadhb or aasdh or hadhab or echs1 or acox1 or acot8 or hsd17b10 or LOC103392711 or slc27a1a or LOC103384097 or decr2 or LOC103397146 or acox3 or slc27a4 or eci1 or eci2 or hsd17b4 or acot7 or acaa2 or decr1 or LOC103396791 or LOC103396792

10. HMR_6436, EC 1.1.1.35, 1.3.3.6, 2.3.1.154, 2.3.1.16, 3.1.2.2, 4.2.1.17, 5.1.99.4, 6.2.1.-
   5-carboxy-alpha-chromanol + ATP + CoA + 2 H2O + NAD+ + O2 -> 3-carboxy-alpha-chromanol + AMP + 2 H+ + H2O2 + NADH + PPi + propanoyl-CoA  (mitochondria)
   Genes: amacr or acaa1 or acsf3 or hadhb or aasdh or hadhab or echs1 or acox1 or acot8 or hsd17b10 or LOC103392711 or slc27a1a or LOC103384097 or LOC103397146 or acox3 or slc27a4 or hsd17b4 or acot7 or acaa2 or LOC103396791 or LOC103396792

11. HMR_6441, EC 1.14.13.30
   gamma-tocotrienol + H+ + NADPH + O2 -> 13-hydroxy-gamma-tocotrienol + H2O + NADP+  (cytosol)
   Genes: cyp4t8
   Evidence: PMID 11997390, 10191290, 12368403

12. HMR_6443, EC 1.14.13.30
   13-hydroxy-gamma-tocotrienol + H+ + 2 NADPH + 2 O2 -> 13-carboxy-gamma-tocotrienol + 3 H2O + 2 NADP+  (cytosol)
   Genes: cyp4t8
   Evidence: PMID 11997390, 10191290, 12368403

13. HMR_6442, EC 1.14.13.30
   gamma-tocotrienol + H+ + NADPH + O2 -> 13-hydroxy-gamma-tocotrienol + H2O + NADP+  (endoplasmic reticulum)
   Genes: cyp4t8
   Evidence: PMID 11997390, 10191290, 12368403

14. HMR_6444, EC 1.14.13.30
   13-hydroxy-gamma-tocotrienol + H+ + 2 NADPH + 2 O2 -> 13-carboxy-gamma-tocotrienol + 3 H2O + 2 NADP+  (endoplasmic reticulum)
   Genes: cyp4t8
   Evidence: PMID 11997390, 10191290, 12368403

15. HMR_6447
   13-carboxy-gamma-tocotrienol + ATP + CoA + 2 H2O + NAD+ -> 11-carboxy-gamma-tocotrienol + AMP + 2 H+ + NADH + PPi + propanoyl-CoA  (mitochondria)

16. HMR_6448, EC 1.1.1.35, 1.3.1.34, 1.3.3.6, 2.3.1.16, 3.1.2.2, 3.1.2.27, 4.2.1.17, 5.1.99.4, 5.3.3.8, 6.2.1.-
   11-carboxy-gamma-tocotrienol + ATP + CoA + 2 H2O + NAD+ + O2 -> 9-carboxy-gamma-tocotrienol + acetyl-CoA + AMP + 2 H+ + H2O2 + NADH + PPi  (mitochondria)
   Genes: amacr or acaa1 or acsf3 or hadhb or aasdh or hadhab or echs1 or acox1 or acot8 or hsd17b10 or LOC103392711 or slc27a1a or LOC103384097 or decr2 or LOC103397146 or acox3 or slc27a4 or eci1 or eci2 or hsd17b4 or acot7 or acaa2 or decr1 or LOC103396791 or LOC103396792

17. HMR_6450, EC 1.1.1.35, 1.3.3.6, 2.3.1.154, 2.3.1.16, 3.1.2.2, 4.2.1.17, 5.1.99.4, 6.2.1.-
   9-carboxy-gamma-tocotrienol + ATP + CoA + 2 H2O + NAD+ -> 7-carboxy-gamma-tocotrienol + AMP + 2 H+ + NADH + PPi + propanoyl-CoA  (mitochondria)
   Genes: amacr or acaa1 or acsf3 or hadhb or aasdh or hadhab or echs1 or acox1 or acot8 or hsd17b10 or LOC103392711 or slc27a1a or LOC103384097 or LOC103397146 or acox3 or slc27a4 or hsd17b4 or acot7 or acaa2 or LOC103396791 or LOC103396792

18. HMR_6451, EC 1.1.1.35, 1.3.1.34, 1.3.3.6, 2.3.1.16, 3.1.2.2, 3.1.2.27, 4.2.1.17, 5.1.99.4, 5.3.3.8, 6.2.1.-
   7-carboxy-gamma-tocotrienol + ATP + CoA + 2 H2O + O2 -> 5-carboxy-gamma-chromanol + acetyl-CoA + AMP + H+ + H2O2 + PPi  (mitochondria)
   Genes: amacr or acaa1 or acsf3 or hadhb or aasdh or hadhab or echs1 or acox1 or acot8 or hsd17b10 or LOC103392711 or slc27a1a or LOC103384097 or decr2 or LOC103397146 or acox3 or slc27a4 or eci1 or eci2 or hsd17b4 or acot7 or acaa2 or decr1 or LOC103396791 or LOC103396792

19. HMR_6453, EC 1.1.1.35, 1.3.3.6, 2.3.1.154, 2.3.1.16, 3.1.2.2, 4.2.1.17, 5.1.99.4, 6.2.1.-
   5-carboxy-gamma-chromanol + ATP + CoA + 2 H2O + NAD+ + O2 -> AMP + gamma-carboxyethyl-hydroxychroman + 2 H+ + H2O2 + NADH + PPi + propanoyl-CoA  (mitochondria)
   Genes: amacr or acaa1 or acsf3 or hadhb or aasdh or hadhab or echs1 or acox1 or acot8 or hsd17b10 or LOC103392711 or slc27a1a or LOC103384097 or LOC103397146 or acox3 or slc27a4 or hsd17b4 or acot7 or acaa2 or LOC103396791 or LOC103396792

20. HMR_6459
   5-nitro-gamma-tocopherol <-> gamma-tocopheroxyl-radical + nitrite  (cytosol)
   Evidence: PMID 11890747, 9789014

21. HMR 6456
   gamma-tocopheroxyl-radical + H+ <-> gamma-tocopherol  (cytosol)
   Evidence: PMID 9789014

22. HMR_6460
   5-nitro-gamma-tocopherol + H2O <-> gamma-tocopherol + H+ + peroxynitrite  (cytosol)
   Evidence: PMID 11890747

23. HMR_6464, EC 1.14.13.30
   gamma-tocopherol + H+ + NADPH + O2 -> 13-hydroxy-gamma-tocopherol + H2O + NADP+  (cytosol)
   Genes: cyp4t8
   Evidence: PMID 11997390

24. HMR_6466, EC 1.14.13.30
   13-hydroxy-gamma-tocopherol + H+ + 2 NADPH + 2 O2 -> 13-carboxy-gamma-tocopherol + 3 H2O + 2 NADP+  (cytosol)
   Genes: cyp4t8
   Evidence: PMID 11997390

25. HMR_6457
   8alpha-hydroxy-gamma-tocopherone <-> gamma-tocopheroxyl-radical + hydroxide  (cytosol)
   Evidence: PMID 10385606, 9789014, 11722951

26. RE3636, EC 1.3.3.6
   gamma-tocopheroxyl-radical + H2O <-> 8alpha-hydroxy-gamma-tocopherone + H+  (cytosol)
   Evidence: PMID 10385606, 11722951, 9789014

27. HMR_6458
   8alpha-hydroxy-gamma-tocopherone <-> gamma-tocopheryl-quinone  (cytosol)
   Evidence: PMID 9789014, 11722951

28. HMR_6461
   nitrosoperoxycarbonate -> CO2 + peroxynitrite  (cytosol)
   Evidence: PMID 9425126

29. HMR_6465, EC 1.14.13.30
   gamma-tocopherol + H+ + NADPH + O2 -> 13-hydroxy-gamma-tocopherol + H2O + NADP+  (endoplasmic reticulum)
   Genes: cyp4t8
   Evidence: PMID 11997390

30. HMR_6467, EC 1.14.13.30
   13-hydroxy-gamma-tocopherol + H+ + 2 NADPH + 2 O2 -> 13-carboxy-gamma-tocopherol + 3 H2O + 2 NADP+  (endoplasmic reticulum)
   Genes: cyp4t8
   Evidence: PMID 11997390

31. HMR_6470
   13-carboxy-gamma-tocopherol + ATP + CoA + 2 H2O + NAD+ + O2 -> 11-carboxy-gamma-chromanol + AMP + 2 H+ + H2O2 + NADH + PPi + propanoyl-CoA  (mitochondria)

32. HMR_6471, EC 1.1.1.35, 1.3.3.6, 2.3.1.154, 2.3.1.16, 3.1.2.2, 4.2.1.17, 5.1.99.4, 6.2.1.-
   11-carboxy-gamma-chromanol + ATP + CoA + 2 H2O + NAD+ + O2 -> 9-carboxy-gamma-chromanol + acetyl-CoA + AMP + 2 H+ + H2O2 + NADH + PPi  (mitochondria)
   Genes: amacr or acaa1 or acsf3 or hadhb or aasdh or hadhab or echs1 or acox1 or acot8 or hsd17b10 or LOC103392711 or slc27a1a or LOC103384097 or LOC103397146 or acox3 or slc27a4 or hsd17b4 or acot7 or acaa2 or LOC103396791 or LOC103396792

33. HMR_6472, EC 1.1.1.35, 1.3.3.6, 2.3.1.154, 2.3.1.16, 3.1.2.2, 4.2.1.17, 5.1.99.4, 6.2.1.-
   9-carboxy-gamma-chromanol + ATP + CoA + 2 H2O + NAD+ + O2 -> 7-carboxy-gamma-chromanol + AMP + 2 H+ + H2O2 + NADH + PPi + propanoyl-CoA  (mitochondria)
   Genes: amacr or acaa1 or acsf3 or hadhb or aasdh or hadhab or echs1 or acox1 or acot8 or hsd17b10 or LOC103392711 or slc27a1a or LOC103384097 or LOC103397146 or acox3 or slc27a4 or hsd17b4 or acot7 or acaa2 or LOC103396791 or LOC103396792

34. HMR_6473, EC 1.1.1.35, 1.3.3.6, 2.3.1.154, 2.3.1.16, 3.1.2.2, 4.2.1.17, 5.1.99.4, 6.2.1.-
   7-carboxy-gamma-chromanol + ATP + CoA + 2 H2O + NAD+ + O2 -> 5-carboxy-gamma-chromanol + acetyl-CoA + AMP + 2 H+ + H2O2 + NADH + PPi  (mitochondria)
   Genes: amacr or acaa1 or acsf3 or hadhb or aasdh or hadhab or echs1 or acox1 or acot8 or hsd17b10 or LOC103392711 or slc27a1a or LOC103384097 or LOC103397146 or acox3 or slc27a4 or hsd17b4 or acot7 or acaa2 or LOC103396791 or LOC103396792

35. HMR_6476, EC 1.14.13.30
   alpha-tocopherol + H+ + NADPH + O2 -> 13-hydroxy-alpha-tocopherol + H2O + NADP+  (cytosol)
   Genes: cyp4t8
   Evidence: PMID 11997390

36. HMR_6478, EC 1.14.13.30
   13-hydroxy-alpha-tocopherol + H+ + 2 NADPH + 2 O2 -> 13-carboxy-alpha-tocopherol + 3 H2O + 2 NADP+  (cytosol)
   Genes: cyp4t8
   Evidence: PMID 11997390

37. HMR 6500
   alpha-tocopheryl hydroquinone [cytosol] + ubiquinone [mitochondria] <-> alpha-tocopheryl quinone [cytosol] + ubiquinol [mitochondria]
   Evidence: PMID 9223282

38. HMR_6501
   8alpha-hydroxytocopherone <-> alpha-tocopheryl quinone  (cytosol)
   Evidence: PMID 10385606

39. RE2327, EC 1.14.99.10
   alpha-tocopheryl hydroquinone + ubiquinone <-> alpha-tocopheryl quinone + ubiquinol  (cytosol)
   Evidence: PMID 9223282

40. HMR_6477, EC 1.14.13.30
   alpha-tocopherol + H+ + NADPH + O2 -> 13-hydroxy-alpha-tocopherol + H2O + NADP+  (endoplasmic reticulum)
   Genes: cyp4t8
   Evidence: PMID 11997390

41. HMR_6479, EC 1.14.13.30
   13-hydroxy-alpha-tocopherol + H+ + 2 NADPH + 2 O2 -> 13-carboxy-alpha-tocopherol + 3 H2O + 2 NADP+  (endoplasmic reticulum)
   Genes: cyp4t8
   Evidence: PMID 11997390

42. HMR_6482
   13-carboxy-alpha-tocopherol + ATP + CoA + 2 H2O + NAD+ + O2 -> 11-carboxy-alpha-chromanol + AMP + 2 H+ + H2O2 + NADH + PPi + propanoyl-CoA  (mitochondria)

43. HMR_6484, EC 1.1.1.35, 1.3.3.6, 2.3.1.154, 2.3.1.16, 3.1.2.2, 4.2.1.17, 5.1.99.4, 6.2.1.-
   11-carboxy-alpha-chromanol + ATP + CoA + 2 H2O + NAD+ + O2 -> 9-carboxy-alpha-chromanol + acetyl-CoA + AMP + 2 H+ + H2O2 + NADH + PPi  (mitochondria)
   Genes: amacr or acaa1 or acsf3 or hadhb or aasdh or hadhab or echs1 or acox1 or acot8 or hsd17b10 or LOC103392711 or slc27a1a or LOC103384097 or LOC103397146 or acox3 or slc27a4 or hsd17b4 or acot7 or acaa2 or LOC103396791 or LOC103396792

44. HMR_6486, EC 1.1.1.35, 1.3.3.6, 2.3.1.154, 2.3.1.16, 3.1.2.2, 4.2.1.17, 5.1.99.4, 6.2.1.-
   9-carboxy-alpha-chromanol + ATP + CoA + 2 H2O + NAD+ + O2 -> 7-carboxy-alpha-chromanol + AMP + 2 H+ + H2O2 + NADH + PPi + propanoyl-CoA  (mitochondria)
   Genes: amacr or acaa1 or acsf3 or hadhb or aasdh or hadhab or echs1 or acox1 or acot8 or hsd17b10 or LOC103392711 or slc27a1a or LOC103384097 or LOC103397146 or acox3 or slc27a4 or hsd17b4 or acot7 or acaa2 or LOC103396791 or LOC103396792

45. HMR_6488
   7-carboxy-alpha-chromanol + ATP + CoA + 2 H2O + NAD+ + O2 -> 5-carboxy-alpha-chromanol + acetyl-CoA + AMP + 2 H+ + H2O2 + NADH + PPi  (mitochondria)

46. RE2375, EC 1.14.14.1
   H2O + 7,8-Epoxy-8Alpha-Hydroperoxytocopherone <-> H2O2 + 5,6-Epoxy-Alpha-Tocopheryl Quinone  (cytosol)
   Evidence: PMID 10385606

47. RE2377
   H2O + 4Alpha,5-Epoxy-8Alpha-Hydroperoxytocopherone <-> H2O2 + 2,3-Epoxy-Alpha-Tocopheryl Quinone  (cytosol)
   Evidence: PMID 10385606

48. HMR_6490, EC 2.4.1.17
   gamma-carboxyethyl-hydroxychroman + UDP-glucuronate -> gamma-CEHC-glucuronide + UDP  (cytosol)
   Genes: ENSCSEG00000002606 or ENSCSEG00000002611 or ENSCSEG00000006720 or ENSCSEG00000006722 or LOC103399374 or LOC103379000 or LOC103397977 or LOC103385178 or LOC103379404 or LOC103380456 or ENSCSEG00000013291 or ugt5g1 or ENSCSEG00000014073 or LOC103392321 or ENSCSEG00000018671 or LOC103397605 or LOC103397604 or LOC103397603 or ENSCSEG00000019213 or LOC103395488
   Evidence: PMID 10191290

49. HMR_6492, EC 3.2.1.31
   gamma-CEHC-glucuronide + H2O <-> gamma-carboxyethyl-hydroxychroman + glucuronate + H+  (cytosol)
   Genes: kl or gusb
   Evidence: PMID 10191290

50. HMR_6495, EC 2.4.1.17
   3-carboxy-alpha-chromanol + UDP-glucuronate -> alpha-CEHC-glucuronide + UDP  (cytosol)
   Genes: ENSCSEG00000002606 or ENSCSEG00000002611 or ENSCSEG00000006720 or ENSCSEG00000006722 or LOC103399374 or LOC103379000 or LOC103397977 or LOC103385178 or LOC103379404 or LOC103380456 or ENSCSEG00000013291 or ugt5g1 or ENSCSEG00000014073 or LOC103392321 or ENSCSEG00000018671 or LOC103397605 or LOC103397604 or LOC103397603 or ENSCSEG00000019213 or LOC103395488
   Evidence: PMID 10191290

51. HMR_6496, EC 3.2.1.31
   alpha-CEHC-glucuronide + H2O -> 3-carboxy-alpha-chromanol + glucuronate + H+  (cytosol)
   Genes: kl or gusb
   Evidence: PMID 10191290, 11818531, 11087858, 10690708

Subsystem: Vitamin E metabolism